Pentose phosphate pathway in Croceicoccus naphthovorans PQ 2
Subsystem of EMBL GEMs Croceicoccus naphthovorans PQ 2, a genome-scale metabolic model of Croceicoccus naphthovorans PQ 2. It holds 13 reactions and 11 genes.
The model file names no subsystems; reactions are grouped by the subsystem or pathway that their identifiers have in BiGG, VMH, KEGG or MetaCyc, so a group may be only a fragment of its pathway.

reaction | equation | compartment | EC | gene rule | PMID
FBA3: Sedoheptulose 1,7-bisphosphate D-glyceraldehyde-3-phosphate-lyase | Sedoheptulose 1,7-bisphosphate <-> Dihydroxyacetone phosphate + D-Erythrose 4-phosphate | cytosol | 4.1.2.13 | WP_047822114.1 | -
TALA: Transaldolase | Glyceraldehyde 3-phosphate + Sedoheptulose 7-phosphate <-> D-Erythrose 4-phosphate + D-Fructose 6-phosphate | cytosol | 2.2.1.2 | WP_047820814.1 | -
TKT2: Transketolase | D-Erythrose 4-phosphate + D-Xylulose 5-phosphate <-> D-Fructose 6-phosphate + Glyceraldehyde 3-phosphate | cytosol | 2.2.1.1 | WP_047820592.1 | -
TKT1: Transketolase | Alpha-D-Ribose 5-phosphate + D-Xylulose 5-phosphate <-> Glyceraldehyde 3-phosphate + Sedoheptulose 7-phosphate | cytosol | 2.2.1.1 | WP_047820592.1 | -
G6PDH2r: Glucose 6-phosphate dehydrogenase | D-Glucose 6-phosphate + NADP+ <-> 6-phospho-D-glucono-1,5-lactone + H+ + NADPH | cytosol | 1.1.1.49 | WP_047823174.1 | -
PGL: 6-phosphogluconolactonase | 6-phospho-D-glucono-1,5-lactone + H2O -> 6-Phospho-D-gluconate + H+ | cytosol | 3.1.1.31 | WP_047823372.1 | -
EDD: 6-phosphogluconate dehydratase | 6-Phospho-D-gluconate -> 2-Dehydro-3-deoxy-D-gluconate 6-phosphate + H2O | cytosol | 4.2.1.12 | WP_047822112.1 | -
EDA: 2-dehydro-3-deoxy-phosphogluconate aldolase | 2-Dehydro-3-deoxy-D-gluconate 6-phosphate -> Glyceraldehyde 3-phosphate + Pyruvate | cytosol | 4.1.2.55 | WP_047819852.1 | -
G6PI: Glucose 6 phosphate isomerase | D-Glucose 6-phosphate <-> Beta D glucose 6 phosphate | cytosol | 5.3.1.9 | WP_047821080.1 | -
G6PBDH: Beta-D-Glucose-6-phosphate NADP+ 1-oxoreductase | NADP+ + Beta D glucose 6 phosphate -> 6-phospho-D-glucono-1,5-lactone + H+ + NADPH | cytosol | 1.1.1.49 | WP_047823174.1 | -
RPI: Ribose-5-phosphate isomerase | Alpha-D-Ribose 5-phosphate <-> D-Ribulose 5-phosphate | cytosol | 5.3.1.6 | WP_047823522.1 | -
RPE: Ribulose 5-phosphate 3-epimerase | D-Ribulose 5-phosphate <-> D-Xylulose 5-phosphate | cytosol | 5.1.3.1 | WP_047819651.1 | -
SBP: Sedoheptulose-bisphosphatase | H2O + Sedoheptulose 1,7-bisphosphate -> Phosphate + Sedoheptulose 7-phosphate | cytosol | 3.1.3.37 | WP_047821894.1 | -

Genes: WP_047819852.1, WP_047822112.1, WP_047822114.1, WP_047823174.1, WP_047821080.1, WP_047823372.1, WP_047819651.1, WP_047823522.1, WP_047821894.1, WP_047820814.1, WP_047820592.1